# Purine metabolism - Mesitornis unicolor (brown roatelo)
KEGG pathway mui00230
Organism: Mesitornis unicolor (brown roatelo) (Eukaryotes > Animals > Birds > other Neoaves)
The steps and any description are KEGG's general ones. This genome's genes are matched to them by orthology.
Class: Metabolism > Nucleotide metabolism

## Adenine ribonucleotide degradation, AMP => Urate (module M00958, complete in this genome)
1) AMP => IMP. AMP + H2O <=> IMP + Ammonia (R00181, EC 3.5.4.6). Catalysed by AMP deaminase: AMPD3 (104545079), AMPD1 (104533903).
2) IMP => Inosine. IMP + H2O <=> Inosine + Orthophosphate (R01126, EC 3.1.3.5). Catalysed by 5'-nucleotidase: 104544373, NT5C (104540692), 104534720, 104547878, NT5C1A (104543331), NT5M (104537607); 5'-nucleotidase: NT5E (104539590).
3) From the substrate of step 1: AMP => Adenosine. AMP + H2O <=> Adenosine + Orthophosphate (R00183, EC 3.1.3.5). Catalysed by 5'-nucleotidase: 104544373, NT5C, 104534720, 104547878, NT5C1A, NT5M; 5'-nucleotidase: NT5E.
4) Adenosine => Inosine. Adenosine + H2O <=> Inosine + Ammonia (R01560, EC 3.5.4.4). Catalysed by adenosine deaminase: ADA (104543748); purine-nucleoside/S-methyl-5'-thioadenosine phosphorylase / adenosine deaminase: LACC1 (104544497); adenosine deaminase CECR1: ADA2 (104542338).
5) Inosine <=> Hypoxanthine. Inosine + Orthophosphate <=> Hypoxanthine + alpha-D-Ribose 1-phosphate (R01863, EC 2.4.2.1). Catalysed by purine-nucleoside phosphorylase: PNP (104534969); purine-nucleoside/S-methyl-5'-thioadenosine phosphorylase / adenosine deaminase: LACC1.
6) Hypoxanthine => Xanthine. Hypoxanthine + NAD+ + H2O <=> Xanthine + NADH + H+ (R01768, EC 1.17.1.4). Catalysed by xanthine dehydrogenase/oxidase: XDH (104543138). Alternatively: Hypoxanthine + Oxygen + H2O <=> Xanthine + Hydrogen peroxide (R01769, EC 1.17.3.2). Catalysed by xanthine dehydrogenase/oxidase: XDH.
7) Xanthine => Urate. Xanthine + NAD+ + H2O <=> Urate + NADH + H+ (R02103, EC 1.17.1.4). Catalysed by xanthine dehydrogenase/oxidase: XDH. Alternatively: Xanthine + H2O + Oxygen <=> Urate + Hydrogen peroxide (R02107, EC 1.17.3.2). Catalysed by xanthine dehydrogenase/oxidase: XDH.

## Adenine ribonucleotide biosynthesis, IMP => ADP,ATP (module M00049, complete in this genome)
1) IMP => N6-(1,2-Dicarboxyethyl)-AMP. GTP + IMP + L-Aspartate <=> GDP + Orthophosphate + N6-(1,2-Dicarboxyethyl)-AMP (R01135, EC 6.3.4.4). Catalysed by adenylosuccinate synthase: ADSS2 (104541579), ADSS1 (104547093).
2) N6-(1,2-Dicarboxyethyl)-AMP => AMP. N6-(1,2-Dicarboxyethyl)-AMP <=> Fumarate + AMP (R01083, EC 4.3.2.2). Catalysed by adenylosuccinate lyase: ADSL (104533807).
3) AMP <=> ADP. ATP + AMP <=> 2 ADP (R00127, EC 2.7.4.3). Catalysed by adenylate kinase: AK7 (104545054), AK4 (104536446), AK8 (104548259), AK2 (104535078), AK1 (104543409); adenylate kinase: AK6 (104537306); adenylate/nucleoside-diphosphate kinase: 104548195. Alternatively: Nucleoside triphosphate + AMP <=> NDP + ADP (R00333, EC 2.7.4.10). Catalysed by nucleoside-triphosphate--adenylate kinase: AK3 (104534731).
4) ADP <=> ATP. ATP + NDP <=> ADP + Nucleoside triphosphate (R00331, EC 2.7.4.6). Catalysed by nucleoside-diphosphate kinase: 104533655, 104535076, 104535315, NME3 (104542000), NME4 (104537289), NME7 (104538663); adenylate/nucleoside-diphosphate kinase: 104548195.

## Guanine ribonucleotide biosynthesis, IMP => GDP,GTP (module M00050, complete in this genome)
1) IMP => Xanthosine 5'-phosphate. IMP + NAD+ + H2O <=> Xanthosine 5'-phosphate + NADH + H+ (R01130, EC 1.1.1.205). Catalysed by IMP dehydrogenase: IMPDH2 (104533261).
2) Xanthosine 5'-phosphate => GMP. ATP + Xanthosine 5'-phosphate + Ammonia <=> AMP + Diphosphate + GMP (R01230, EC 6.3.5.2). Catalysed by GMP synthase (glutamine-hydrolysing): GMPS (104534008). Alternatively: ATP + Xanthosine 5'-phosphate + L-Glutamine + H2O <=> AMP + Diphosphate + GMP + L-Glutamate (R01231, EC 6.3.5.2). Catalysed by GMP synthase (glutamine-hydrolysing): GMPS.
3) GMP <=> GDP. ATP + GMP <=> ADP + GDP (R00332, EC 2.7.4.8). Catalysed by guanylate kinase: GUK1 (104541374).
4) GDP <=> GTP. ATP + GDP <=> ADP + GTP (R00330, EC 2.7.4.6). Catalysed by nucleoside-diphosphate kinase: 104533655, 104535076, 104535315, NME3, NME4, NME7; adenylate/nucleoside-diphosphate kinase: 104548195.

## Guanine ribonucleotide degradation, GMP => Urate (module M00959, complete in this genome)
1) GMP => Guanosine. GMP + H2O <=> Guanosine + Orthophosphate (R01227, EC 3.1.3.5). Catalysed by 5'-nucleotidase: 104544373, NT5C, 104534720, 104547878, NT5C1A, NT5M; 5'-nucleotidase: NT5E.
2) Guanosine <=> Guanine. Guanosine + Orthophosphate <=> Guanine + alpha-D-Ribose 1-phosphate (R02147, EC 2.4.2.1). Catalysed by purine-nucleoside phosphorylase: PNP; purine-nucleoside/S-methyl-5'-thioadenosine phosphorylase / adenosine deaminase: LACC1.
3) Guanine => Xanthine. Guanine + H2O <=> Xanthine + Ammonia (R01676, EC 3.5.4.3). Catalysed by guanine deaminase: GDA (104540069).
4) Xanthine => Urate. Reaction R02103 (XDH), as in step 7 of module M00958. Alternatively: Reaction R02107 (XDH), as in step 7 of module M00958.

## Deoxyribonucleotide biosynthesis, ADP/GDP/CDP/UDP => dATP/dGTP/dCTP/dUTP (module M00053, complete in this genome)
1) ADP => dADP. dADP + Thioredoxin disulfide + H2O <=> Thioredoxin + ADP (R02017, EC 1.17.4.1). Catalysed by ribonucleoside-diphosphate reductase subunit M1: RRM1 (104537353); ribonucleoside-diphosphate reductase subunit M2: 104534134, RRM2 (104534312).
2) dADP <=> dATP. ATP + dADP <=> ADP + dATP (R01137, EC 2.7.4.6). Catalysed by nucleoside-diphosphate kinase: 104533655, 104535076, 104535315, NME3, NME4, NME7; adenylate/nucleoside-diphosphate kinase: 104548195.
3) New starting compound: GDP => dGDP. dGDP + Thioredoxin disulfide + H2O <=> GDP + Thioredoxin (R02019, EC 1.17.4.1). Catalysed by ribonucleoside-diphosphate reductase subunit M1: RRM1; ribonucleoside-diphosphate reductase subunit M2: 104534134, RRM2.
4) dGDP <=> dGTP. ATP + dGDP <=> ADP + dGTP (R01857, EC 2.7.4.6). Catalysed by nucleoside-diphosphate kinase: 104533655, 104535076, 104535315, NME3, NME4, NME7; adenylate/nucleoside-diphosphate kinase: 104548195.
5) New starting compound: CDP => dCDP. dCDP + Thioredoxin disulfide + H2O <=> Thioredoxin + CDP (R02024, EC 1.17.4.1). Catalysed by ribonucleoside-diphosphate reductase subunit M1: RRM1; ribonucleoside-diphosphate reductase subunit M2: 104534134, RRM2.
6) dCDP => dCTP. ATP + dCDP <=> ADP + dCTP (R02326, EC 2.7.4.6). Catalysed by nucleoside-diphosphate kinase: 104533655, 104535076, 104535315, NME3, NME4, NME7; adenylate/nucleoside-diphosphate kinase: 104548195.
7) New starting compound: UDP => dUDP. dUDP + Thioredoxin disulfide + H2O <=> Thioredoxin + UDP (R02018, EC 1.17.4.1). Catalysed by ribonucleoside-diphosphate reductase subunit M1: RRM1; ribonucleoside-diphosphate reductase subunit M2: 104534134, RRM2.
8) dUDP => dUTP. ATP + dUDP <=> ADP + dUTP (R02331, EC 2.7.4.6). Catalysed by nucleoside-diphosphate kinase: 104533655, 104535076, 104535315, NME3, NME4, NME7; adenylate/nucleoside-diphosphate kinase: 104548195.

## De novo purine biosynthesis, PRPP + glutamine => IMP (module M00048, partly present)
1) 5-Phospho-alpha-D-ribose 1-diphosphate + L-Glutamine => 5-Phosphoribosylamine. 5-Phosphoribosylamine + Diphosphate + L-Glutamate <=> L-Glutamine + 5-Phospho-alpha-D-ribose 1-diphosphate + H2O (R01072, EC 2.4.2.14). Catalysed by amidophosphoribosyltransferase: PPAT (104547700).
2) 5-Phosphoribosylamine => 5'-Phosphoribosylglycinamide. ATP + 5-Phosphoribosylamine + Glycine <=> ADP + Orthophosphate + 5'-Phosphoribosylglycinamide (R04144, EC 6.3.4.13). Catalysed by phosphoribosylamine--glycine ligase / phosphoribosylglycinamide formyltransferase / phosphoribosylformylglycinamidine cyclo-ligase: GART (104538196), 104538206.
3) 5'-Phosphoribosylglycinamide => 5'-Phosphoribosyl-N-formylglycinamide. 10-Formyltetrahydrofolate + 5'-Phosphoribosylglycinamide <=> Tetrahydrofolate + 5'-Phosphoribosyl-N-formylglycinamide (R04325, EC 2.1.2.2). Catalysed by phosphoribosylamine--glycine ligase / phosphoribosylglycinamide formyltransferase / phosphoribosylformylglycinamidine cyclo-ligase: GART, 104538206.
4) 5'-Phosphoribosyl-N-formylglycinamide => 2-(Formamido)-N1-(5'-phosphoribosyl)acetamidine. Reaction R04463. No gene is listed for this step.
5) 2-(Formamido)-N1-(5'-phosphoribosyl)acetamidine => Aminoimidazole ribotide. ATP + 2-(Formamido)-N1-(5'-phosphoribosyl)acetamidine <=> ADP + Orthophosphate + Aminoimidazole ribotide (R04208, EC 6.3.3.1). Catalysed by phosphoribosylamine--glycine ligase / phosphoribosylglycinamide formyltransferase / phosphoribosylformylglycinamidine cyclo-ligase: GART, 104538206.
6) Aminoimidazole ribotide => 5-Carboxyamino-1-(5-phospho-D-ribosyl)imidazole. Reaction R07404. No gene is listed for this step.
7) 5-Carboxyamino-1-(5-phospho-D-ribosyl)imidazole <=> 1-(5-Phospho-D-ribosyl)-5-amino-4-imidazolecarboxylate. Reaction R07405. No gene is listed for this step.
- Alternative to steps 6-7: Aminoimidazole ribotide <=> 1-(5-Phospho-D-ribosyl)-5-amino-4-imidazolecarboxylate. 1-(5-Phospho-D-ribosyl)-5-amino-4-imidazolecarboxylate <=> Aminoimidazole ribotide + CO2 (R04209, EC 4.1.1.21). Catalysed by phosphoribosylaminoimidazole carboxylase / phosphoribosylaminoimidazole-succinocarboxamide synthase: 104534205.
8) 1-(5-Phospho-D-ribosyl)-5-amino-4-imidazolecarboxylate <=> 1-(5'-Phosphoribosyl)-5-amino-4-(N-succinocarboxamide)-imidazole. ATP + 1-(5-Phospho-D-ribosyl)-5-amino-4-imidazolecarboxylate + L-Aspartate <=> ADP + Orthophosphate + 1-(5'-Phosphoribosyl)-5-amino-4-(N-succinocarboxamide)-imidazole (R04591, EC 6.3.2.6). Catalysed by phosphoribosylaminoimidazole carboxylase / phosphoribosylaminoimidazole-succinocarboxamide synthase: 104534205.
9) 1-(5'-Phosphoribosyl)-5-amino-4-(N-succinocarboxamide)-imidazole <=> 1-(5'-Phosphoribosyl)-5-amino-4-imidazolecarboxamide. 1-(5'-Phosphoribosyl)-5-amino-4-(N-succinocarboxamide)-imidazole <=> Fumarate + 1-(5'-Phosphoribosyl)-5-amino-4-imidazolecarboxamide (R04559, EC 4.3.2.2). Catalysed by adenylosuccinate lyase: ADSL.
10) 1-(5'-Phosphoribosyl)-5-amino-4-imidazolecarboxamide => 1-(5'-Phosphoribosyl)-5-formamido-4-imidazolecarboxamide. 10-Formyltetrahydrofolate + 1-(5'-Phosphoribosyl)-5-amino-4-imidazolecarboxamide <=> Tetrahydrofolate + 1-(5'-Phosphoribosyl)-5-formamido-4-imidazolecarboxamide (R04560, EC 2.1.2.3). Catalysed by phosphoribosylaminoimidazolecarboxamide formyltransferase / IMP cyclohydrolase: ATIC (104548966).
11) 1-(5'-Phosphoribosyl)-5-formamido-4-imidazolecarboxamide <=> IMP. IMP + H2O <=> 1-(5'-Phosphoribosyl)-5-formamido-4-imidazolecarboxamide (R01127, EC 3.5.4.10). Catalysed by phosphoribosylaminoimidazolecarboxamide formyltransferase / IMP cyclohydrolase: ATIC.

## Further reactions
- Urate => 5-Hydroxyisourate. Urate + Oxygen + H2O <=> 5-Hydroxyisourate + Hydrogen peroxide (R02106, EC 1.7.3.3). Catalysed by urate oxidase: 104545040.
- D-Ribose 5-phosphate => 5-Phospho-alpha-D-ribose 1-diphosphate. ATP + D-Ribose 5-phosphate <=> AMP + 5-Phospho-alpha-D-ribose 1-diphosphate (R01049, EC 2.7.6.1). Catalysed by ribose-phosphate pyrophosphokinase: 104546009, 104546732.
- 1-(5'-Phosphoribosyl)-5-amino-4-imidazolecarboxamide <=> 5-Amino-4-imidazolecarboxyamide. 1-(5'-Phosphoribosyl)-5-amino-4-imidazolecarboxamide + Diphosphate <=> 5-Amino-4-imidazolecarboxyamide + 5-Phospho-alpha-D-ribose 1-diphosphate (R04378, EC 2.4.2.7). Catalysed by adenine phosphoribosyltransferase: 104538476.
- Hypoxanthine => IMP. IMP + Diphosphate <=> Hypoxanthine + 5-Phospho-alpha-D-ribose 1-diphosphate (R01132, EC 2.4.2.8). Catalysed by hypoxanthine phosphoribosyltransferase: 104534948, 104538284.
- Adenine <=> Deoxyadenosine. Deoxyadenosine + Orthophosphate <=> Adenine + 2-Deoxy-D-ribose 1-phosphate (R02557, EC 2.4.2.1). Catalysed by purine-nucleoside phosphorylase: PNP.
- Deoxyadenosine => dAMP. ATP + Deoxyadenosine <=> ADP + dAMP (R02089, EC 2.7.1.76). Catalysed by deoxycitidine/deoxyadenosine/deoxyguanosine kinase: 104535020, DCK (104541369).
- dAMP <=> dADP. ATP + dAMP <=> ADP + dADP (R01547, EC 2.7.4.3). Catalysed by adenylate kinase: AK7, AK4, AK8, AK2, AK1; adenylate kinase: AK6; adenylate/nucleoside-diphosphate kinase: 104548195.
- dAMP <=> Deoxyadenosine. dAMP + H2O <=> Deoxyadenosine + Orthophosphate (R02088, EC 3.1.3.5, 3.1.3.89). Catalysed by 5'-nucleotidase: 104544373, NT5C, 104534720, 104547878, NT5C1A, NT5M; 5'-deoxynucleotidase: HDDC2 (104536912); 5'-nucleotidase: NT5E.
- Deoxyadenosine => Deoxyinosine. Deoxyadenosine + H2O <=> Deoxyinosine + Ammonia (R02556, EC 3.5.4.4). Catalysed by adenosine deaminase: ADA; adenosine deaminase CECR1: ADA2.
- Deoxyinosine <=> Hypoxanthine. Deoxyinosine + Orthophosphate <=> Hypoxanthine + 2-Deoxy-D-ribose 1-phosphate (R02748, EC 2.4.2.1). Catalysed by purine-nucleoside phosphorylase: PNP.
- Adenine => 8-Hydroxyadenine. Adenine + NAD+ + H2O <=> 8-Hydroxyadenine + NADH + H+ (R12987, EC 1.17.1.4). Catalysed by xanthine dehydrogenase/oxidase: XDH.
- 8-Hydroxyadenine => 2,8-Dihydroxyadenine. 8-Hydroxyadenine + NAD+ + H2O <=> 2,8-Dihydroxyadenine + NADH + H+ (R12988, EC 1.17.1.4). Catalysed by xanthine dehydrogenase/oxidase: XDH.
- 8-Hydroxyadenine => 2,8-Dihydroxyadenine. 8-Hydroxyadenine + H2O + Oxygen <=> 2,8-Dihydroxyadenine + Hydrogen peroxide (R12990, EC 1.17.3.2). Catalysed by xanthine dehydrogenase/oxidase: XDH.
- Adenine => 8-Hydroxyadenine. Adenine + H2O + Oxygen <=> 8-Hydroxyadenine + Hydrogen peroxide (R12989, EC 1.17.3.2). Catalysed by xanthine dehydrogenase/oxidase: XDH.
- AMP <=> Adenine. AMP + Diphosphate <=> Adenine + 5-Phospho-alpha-D-ribose 1-diphosphate (R00190, EC 2.4.2.7). Catalysed by adenine phosphoribosyltransferase: 104538476.
- Adenosine <=> Adenine. Adenosine + Orthophosphate <=> Adenine + alpha-D-Ribose 1-phosphate (R01561, EC 2.4.2.1). Catalysed by purine-nucleoside phosphorylase: PNP; purine-nucleoside/S-methyl-5'-thioadenosine phosphorylase / adenosine deaminase: LACC1.
- Xanthine => Xanthosine 5'-phosphate. Xanthosine 5'-phosphate + Diphosphate <=> Xanthine + 5-Phospho-alpha-D-ribose 1-diphosphate (R02142, EC 2.4.2.8). Catalysed by hypoxanthine phosphoribosyltransferase: 104534948, 104538284.
- Xanthosine 5'-phosphate => Xanthosine. Xanthosine 5'-phosphate + H2O <=> Xanthosine + Orthophosphate (R02719, EC 3.1.3.5). Catalysed by 5'-nucleotidase: 104544373, NT5C, 104534720, 104547878, NT5C1A, NT5M; 5'-nucleotidase: NT5E.
- Xanthosine <=> Xanthine. Xanthosine + Orthophosphate <=> Xanthine + alpha-D-Ribose 1-phosphate (R02297, EC 2.4.2.1). Catalysed by purine-nucleoside phosphorylase: PNP.
- ADP => AMP. ADP + H2O <=> AMP + Orthophosphate (R00122, EC 3.6.1.5). Catalysed by apyrase: 104533508, 104546651, ENTPD1 (104547397), ENTPD3 (104534310).
- P1,P4-Bis(5'-adenosyl)tetraphosphate => ATP. P1,P4-Bis(5'-adenosyl)tetraphosphate + H2O <=> ATP + AMP (R00184, EC 3.6.1.17). Catalysed by bis(5'-nucleosidyl)-tetraphosphatase: NUDT2 (104543019).
- ATP => ADP. ATP + H2O <=> ADP + Orthophosphate (R00086, EC 3.6.1.15, 3.6.1.5, 3.6.1.-). Catalysed by adenosinetriphosphatase: 104542003; apyrase: 104533508, 104546651, ENTPD1, ENTPD3; nucleoside-triphosphatase: NTPCR (104543238).
- ATP => AMP. ATP + H2O <=> AMP + Diphosphate (R00087, EC 3.6.1.9). Catalysed by ectonucleotide pyrophosphatase/phosphodiesterase family member 1/3: 104542007, ENPP3 (104548325).
- ATP => 3',5'-Cyclic AMP. ATP <=> 3',5'-Cyclic AMP + Diphosphate (R00089, EC 4.6.1.1). Catalysed by adenylate cyclase 1: ADCY1 (104547636); adenylate cyclase 7: ADCY7 (104533950); adenylate cyclase 8: ADCY8 (104548250); adenylate cyclase 9: ADCY9 (104544861).
- 3',5'-Cyclic AMP => AMP. 3',5'-Cyclic AMP + H2O <=> AMP (R00191, EC 3.1.4.17, 3.1.4.53). Catalysed by cAMP-specific phosphodiesterase 4: 104540901, 104534530, PDE4B (104542878); cGMP-inhibited 3',5'-cyclic phosphodiesterase B: PDE3B (104542599); dual 3',5'-cyclic-AMP and -GMP phosphodiesterase 11: PDE11A (104546422); calcium/calmodulin-dependent 3',5'-cyclic nucleotide phosphodiesterase: PDE1A (104533623), PDE1B (104538990); high affinity cAMP-specific 3',5'-cyclic phosphodiesterase 7: PDE7A (104540090), PDE7B (104546042); high affinity cAMP-specific and IBMX-insensitive 3',5'-cyclic phosphodiesterase 8: PDE8B (104544937), 104545952; cAMP and cAMP-inhibited cGMP 3',5'-cyclic phosphodiesterase 10: PDE10A (104544650); cGMP-inhibited 3',5'-cyclic phosphodiesterase A: PDE3A (104536746).
- GMP => IMP. IMP + Ammonia + NADP+ <=> GMP + NADPH + H+ (R01134, EC 1.7.1.7). Catalysed by GMP reductase: GMPR (104541838).
- Guanine => GMP. GMP + Diphosphate <=> Guanine + 5-Phospho-alpha-D-ribose 1-diphosphate (R01229, EC 2.4.2.8). Catalysed by hypoxanthine phosphoribosyltransferase: 104534948, 104538284.
- GDP => GMP. GDP + H2O <=> GMP + Orthophosphate (R00328, EC 3.6.1.5, 3.6.1.6). Catalysed by apyrase: 104533508, 104546651, ENTPD1, ENTPD3; ectonucleoside triphosphate diphosphohydrolase 5/6: ENTPD5 (104544094), ENTPD6 (104534565); ectonucleoside triphosphate diphosphohydrolase 4: ENTPD4 (104535093).
- dGTP => dGMP. dGTP + H2O <=> dGMP + Diphosphate (R01855, EC 3.6.1.-). Catalysed by XTP/dITP diphosphohydrolase: ITPA (104533461).
- dGMP <=> Deoxyguanosine. dGMP + H2O <=> Deoxyguanosine + Orthophosphate (R01968, EC 3.1.3.5, 3.1.3.89). Catalysed by 5'-nucleotidase: 104544373, NT5C, 104534720, 104547878, NT5C1A, NT5M; 5'-deoxynucleotidase: HDDC2; 5'-nucleotidase: NT5E.
- Deoxyguanosine <=> dGMP. ATP + Deoxyguanosine <=> ADP + dGMP (R01967, EC 2.7.1.113). Catalysed by deoxycitidine/deoxyadenosine/deoxyguanosine kinase: 104535020, DCK; deoxyguanosine kinase: DGUOK (104542641).
- dGMP <=> dGDP. ATP + dGMP <=> ADP + dGDP (R02090, EC 2.7.4.8). Catalysed by guanylate kinase: GUK1.
- N6-Succino-2-amino-2'-deoxyadenylate => dZMP. N6-Succino-2-amino-2'-deoxyadenylate <=> dZMP + Fumarate (R12851, EC 4.3.2.2). Catalysed by adenylosuccinate lyase: ADSL.
- dZMP => dZDP. dZMP + ATP <=> dZDP + ADP (R12852, EC 2.7.4.8). Catalysed by guanylate kinase: GUK1.
- dZDP => dZTP. dZDP + ATP <=> dZTP + ADP (R12853, EC 2.7.4.6). Catalysed by nucleoside-diphosphate kinase: 104533655, 104535076, 104535315, NME3, NME4, NME7.
- Deoxyguanosine <=> Guanine. Deoxyguanosine + Orthophosphate <=> Guanine + 2-Deoxy-D-ribose 1-phosphate (R01969, EC 2.4.2.1). Catalysed by purine-nucleoside phosphorylase: PNP.
- GTP => GDP. GTP + H2O <=> GDP + Orthophosphate (R00335, EC 3.6.1.5). Catalysed by apyrase: 104533508, 104546651, ENTPD1, ENTPD3.
- GTP => GMP. GTP + H2O <=> GMP + Diphosphate (R00426, EC 3.6.1.9). Catalysed by ectonucleotide pyrophosphatase/phosphodiesterase family member 1/3: 104542007, ENPP3.
- GTP => 3',5'-Cyclic GMP. GTP <=> 3',5'-Cyclic GMP + Diphosphate (R00434, EC 4.6.1.1, 4.6.1.2). Catalysed by adenylate cyclase 1: ADCY1; adenylate cyclase 7: ADCY7; adenylate cyclase 8: ADCY8; adenylate cyclase 9: ADCY9; guanylate cyclase soluble subunit alpha: GUCY1A1 (104545000); guanylate cyclase soluble subunit beta: GUCY1B1 (104544328), 104537190; heat-stable enterotoxin receptor: GUCY2C (104545165); guanylate cyclase 2F: GUCY2F (104547581); atrial natriuretic peptide receptor 2: 104540346.
- 3',5'-Cyclic GMP => GMP. 3',5'-Cyclic GMP + H2O <=> GMP (R01234, EC 3.1.4.17, 3.1.4.35). Catalysed by cGMP-inhibited 3',5'-cyclic phosphodiesterase B: PDE3B; dual 3',5'-cyclic-AMP and -GMP phosphodiesterase 11: PDE11A; calcium/calmodulin-dependent 3',5'-cyclic nucleotide phosphodiesterase: PDE1A, PDE1B; rod cGMP-specific 3',5'-cyclic phosphodiesterase subunit beta: PDE6B (104543889); cone cGMP-specific 3',5'-cyclic phosphodiesterase subunit alpha': PDE6C (104533876); retinal rod rhodopsin-sensitive cGMP 3',5'-cyclic phosphodiesterase subunit delta: PDE6D (104544417); retinal cone rhodopsin-sensitive cGMP 3',5'-cyclic phosphodiesterase subunit gamma: PDE6H (104537509); high affinity cGMP-specific 3',5'-cyclic phosphodiesterase 9: PDE9A (104542072); cAMP and cAMP-inhibited cGMP 3',5'-cyclic phosphodiesterase 10: PDE10A; cGMP-inhibited 3',5'-cyclic phosphodiesterase A: PDE3A.
- GTP => P1,P4-Bis(5'-guanosyl) tetraphosphate. P1,P4-Bis(5'-guanosyl) tetraphosphate + H2O <=> GTP + GMP (R01232, EC 3.6.1.17). Catalysed by bis(5'-nucleosidyl)-tetraphosphatase: NUDT2.
- P1,P3-Bis(5'-adenosyl) triphosphate => ADP. P1,P3-Bis(5'-adenosyl) triphosphate + H2O <=> ADP + AMP (R00187, EC 3.6.1.29). Catalysed by ectonucleotide pyrophosphatase/phosphodiesterase family member 4: ENPP4 (104533544).
- ITP => IDP. ITP + H2O <=> IDP + Orthophosphate (R00719, EC 3.6.1.5). Catalysed by apyrase: 104533508, 104546651, ENTPD1, ENTPD3.
- IDP <=> ITP. ATP + IDP <=> ADP + ITP (R00722, EC 2.7.4.6). Catalysed by nucleoside-diphosphate kinase: 104533655, 104535076, 104535315, NME3, NME4, NME7; adenylate/nucleoside-diphosphate kinase: 104548195.
- ITP => IMP. ITP + H2O <=> IMP + Diphosphate (R00720, EC 3.6.1.66). Catalysed by XTP/dITP diphosphohydrolase: ITPA.
- IDP => IMP. IDP + H2O <=> IMP + Orthophosphate (R00961, EC 3.6.1.5, 3.6.1.6). Catalysed by apyrase: 104533508, 104546651, ENTPD1, ENTPD3; ectonucleoside triphosphate diphosphohydrolase 5/6: ENTPD5, ENTPD6; ectonucleoside triphosphate diphosphohydrolase 4: ENTPD4.
- ADP-ribose => D-Ribose 5-phosphate. ADP-ribose + H2O <=> AMP + D-Ribose 5-phosphate (R01054, EC 3.6.1.13, 3.6.1.53). Catalysed by manganese-dependent ADP-ribose/CDP-alcohol diphosphatase: ADPRM (104534111); ADP-ribose diphosphatase / 8-oxo-dGDP phosphatase / ADP-D-ribose pyrophosphorylase: 104544361.
- alpha-D-Ribose 1-phosphate <=> D-Ribose 5-phosphate (R01057, EC 5.4.2.2, 5.4.2.7). Catalysed by phosphoglucomutase: PGM1 (104536640); phosphoglucomutase / phosphopentomutase: PGM2 (104534056).
- P1,P4-Bis(5'-xanthosyl) tetraphosphate => XTP. P1,P4-Bis(5'-xanthosyl) tetraphosphate + H2O <=> XTP + Xanthosine 5'-phosphate (R02805, EC 3.6.1.17). Catalysed by bis(5'-nucleosidyl)-tetraphosphatase: NUDT2.
- XTP => Xanthosine 5'-phosphate. XTP + H2O <=> Xanthosine 5'-phosphate + Diphosphate (R02720, EC 3.6.1.66). Catalysed by XTP/dITP diphosphohydrolase: ITPA.
- dIDP <=> dITP. ATP + dIDP <=> ADP + dITP (R03530, EC 2.7.4.6). Catalysed by nucleoside-diphosphate kinase: 104533655, 104535076, 104535315, NME3, NME4, NME7; adenylate/nucleoside-diphosphate kinase: 104548195.
- dITP => 2'-Deoxyinosine 5'-phosphate. dITP + H2O <=> 2'-Deoxyinosine 5'-phosphate + Diphosphate (R03531, EC 3.6.1.66). Catalysed by XTP/dITP diphosphohydrolase: ITPA.
- Sulfate => Adenylyl sulfate. ATP + Sulfate <=> Diphosphate + Adenylyl sulfate (R00529, EC 2.7.7.4). Catalysed by 3'-phosphoadenosine 5'-phosphosulfate synthase: PAPSS1 (104545626), PAPSS2 (104538608).
- Adenylyl sulfate => 3'-Phosphoadenylyl sulfate. ATP + Adenylyl sulfate <=> ADP + 3'-Phosphoadenylyl sulfate (R00509, EC 2.7.1.25). Catalysed by 3'-phosphoadenosine 5'-phosphosulfate synthase: PAPSS1, PAPSS2.

## Compounds on the reference map, across all species
ATP; ADP; CO2; Ammonia; AMP; GDP; Glycine; DNA; GTP; RNA; Glyoxylate; 3'-Phosphoadenylyl sulfate; Adenosine 3',5'-bisphosphate; Sulfate; L-Glutamine; ITP; Urea; IDP; D-Ribose 5-phosphate; 5-Phospho-alpha-D-ribose 1-diphosphate; IMP; dATP; GMP; Adenine; Carbamoyl phosphate; dADP; Oxalate; Adenosine; Adenylyl sulfate; Guanine; Hypoxanthine; dGTP; HCO3-; Inosine; ADP-ribose; Deoxyguanosine; dAMP; dGDP; dGMP; Urate; Xanthine; Guanosine; Allantoate; Deoxyadenosine; 3',5'-Cyclic AMP; (S)-Ureidoglycolate; alpha-D-Ribose 1-phosphate; Xanthosine 5'-phosphate; XTP; Oxalureate; 3',5'-Cyclic GMP; Guanosine 3',5'-bis(diphosphate); P1,P4-Bis(5'-adenosyl)tetraphosphate; P1,P4-Bis(5'-guanosyl) tetraphosphate; dIDP; dITP; 3'-AMP; Oxamate; Xanthosine; (S)-Ureidoglycine; (R)(-)-Allantoin; (S)-Allantoin; 2',3'-Cyclic AMP; N-Formiminoglycine; 5-Phosphoribosylamine; Aminoimidazole ribotide; Adenosine tetraphosphate; Inosine 5'-tetraphosphate; N6-(1,2-Dicarboxyethyl)-AMP; 5'-Phosphoribosylglycinamide; 5-Amino-4-imidazolecarboxyamide; 5'-Phosphoribosyl-N-formylglycinamide; P1,P4-Bis(5'-xanthosyl) tetraphosphate; Guanosine 3'-diphosphate 5'-triphosphate; 2-(Formamido)-N1-(5'-phosphoribosyl)acetamidine; 1-(5'-Phosphoribosyl)-5-amino-4-imidazolecarboxamide; 1-(5'-Phosphoribosyl)-5-formamido-4-imidazolecarboxamide; 1-(5-Phospho-D-ribosyl)-5-amino-4-imidazolecarboxylate; 1-(5'-Phosphoribosyl)-5-amino-4-(N-succinocarboxamide)-imidazole; 5-Aminoimidazole; Deoxyinosine; Urate-3-ribonucleoside; 5-Ureido-4-imidazole carboxylate; 5-Amino-4-imidazole carboxylate; Acetyl adenylate; Guanosine 3'-phosphate; 2',3'-Cyclic GMP; Imidazolone; 2'-Deoxyinosine 5'-phosphate; P1,P3-Bis(5'-adenosyl) triphosphate; 5'-Benzoylphosphoadenosine; 5'-Butyrylphosphoinosine; 5-Hydroxyisourate; 5-Hydroxy-2-oxo-4-ureido-2,5-dihydro-1H-imidazole-5-carboxylate; 5-Carboxyamino-1-(5-phospho-D-ribosyl)imidazole; N6-Succino-2-amino-2'-deoxyadenylate; dZMP; dZDP; dZTP; 8-Hydroxyadenine; 2,8-Dihydroxyadenine

## Modules complete in this genome
- Adenine ribonucleotide biosynthesis, IMP => ADP,ATP (M00049)
- Guanine ribonucleotide biosynthesis, IMP => GDP,GTP (M00050)
- Deoxyribonucleotide biosynthesis, ADP/GDP/CDP/UDP => dATP/dGTP/dCTP/dUTP (M00053)
- PRPP biosynthesis, ribose-5P => PRPP (M00005)
- Guanine ribonucleotide degradation, GMP => Urate (M00959)
- Adenine ribonucleotide degradation, AMP => Urate (M00958)

## Related pathways
- Pentose phosphate pathway; Arginine biosynthesis; Alanine, aspartate and glutamate metabolism; Glycine, serine and threonine metabolism; Histidine metabolism; Glyoxylate and dicarboxylate metabolism; Thiamine metabolism; Riboflavin metabolism; Folate biosynthesis
